One subsystem of EMBL GEMs Micromonospora peucetia DSM 43363, a genome-scale metabolic model of Micromonospora peucetia DSM 43363: 8 reactions and 4 genes.
The model file names no subsystems; reactions are grouped by the subsystem or pathway that their identifiers have in BiGG, VMH, KEGG or MetaCyc, so a group may be only a fragment of its pathway.

1. Benzyl alcohol dehydrogenase, EC 1.1.1.90
   NAD+ + Benzyl alcohol <=> H+ + NADH + Benzaldehyde  (cytosol)
   Genes: WP_091627575.1

2. Benzaldehyde dehydrogenase, EC 1.2.1.29
   H2O + NAD+ + Benzaldehyde => 2 H+ + NADH + Benzoate  (cytosol)
   Genes: WP_091622353.1

3. Benzylsuccinyl-CoA dehydrogenase
   FADH2 + E-Phenylitaconyl-CoA => FAD + Benzylsuccinyl-CoA  (cytosol)
   Genes: WP_091630432.1

4. Benzylsuccinate CoA-transferase, EC 2.8.3.15
   Succinyl-CoA + Benzylsuccinate <=> Succinate + Benzylsuccinyl-CoA  (cytosol)

5. Benzylsuccinate synthase, EC 4.1.99.11
   Fumarate + Toluene <=> Benzylsuccinate  (cytosol)

6. Phenylitaconyl-CoA hydratase, EC 4.2.1.-
   H2O + E-Phenylitaconyl-CoA <=> (Hydroxymethylphenyl)succinyl-CoA  (cytosol)
   Genes: WP_091632100.1

7. 2-[hydroxy(phenyl)methyl]-succinyl-CoA dehydrogenase
   NAD+ + (Hydroxymethylphenyl)succinyl-CoA <=> H+ + NADH + O-Succinylbenzoyl-CoA  (cytosol)

8. VNDH 2, EC 1.2.1.64
   H2O + NAD+ + 4-Hydroxybenzaldehyde => 4-Hydroxybenzoate + 2 H+ + NADH  (cytosol)
   Genes: WP_091622353.1

Genes: WP_091627575.1, WP_091622353.1, WP_091630432.1, WP_091632100.1

Subsystem: Aromatic Compound degradation